Protein biosynthesis > organelle machinery > plastidial ribosome > plastidial ribosome-associated proteins > ribosome biogenesis factor (CRASS)
Triticum turgidum, MapMan bin assignment (PLAZA 5.0)

Identifier: 17.7.2.3.3
Parent bin: Protein biosynthesis > organelle machinery > plastidial ribosome > plastidial ribosome-associated proteins

Genes assigned to this bin (2):
- TRITD1Av1G164460
- TRITD1Bv1G150480
